One subsystem of AGORA2 Prevotella oralis ATCC 33269, a genome-scale metabolic model of Prevotella oralis ATCC 33269, version 2.01: 18 reactions and 13 genes.
Reactions are grouped by the subsystem they have in other AGORA2 strains.

1. Amylomaltase (maltotriose), EC 2.4.1.25
   Maltose + maltotriose -> D-glucose + Maltotetraose  (cytoplasm)
   Genes: g.3533.peg.1871 or g.3533.peg.621

2. beta-glucosidase (methyl-alpha-D-glucoside), EC 3.2.1.21
   H2O + alpha-Methyl-D-glucoside <-> D-glucose + methanol  (cytoplasm)
   Genes: g.3533.peg.1049 or g.3533.peg.2002 or g.3533.peg.281 or g.3533.peg.133

3. beta-glucosidase, EC 3.2.1.21
   H2O + beta-Methylglucoside <-> D-glucose + methanol  (cytoplasm)
   Genes: g.3533.peg.1049 or g.3533.peg.2002 or g.3533.peg.133 or g.3533.peg.281

4. Amylomaltase (maltotetraose), EC 2.4.1.25
   Maltose + Maltotetraose -> D-glucose + maltopentaose  (cytoplasm)
   Genes: g.3533.peg.621 or g.3533.peg.1871

5. Amylomaltase (maltopentaose), EC 2.4.1.25
   Maltose + maltopentaose -> D-glucose + Maltohexaose  (cytoplasm)
   Genes: g.3533.peg.1871 or g.3533.peg.621

6. Amylomaltase (maltohexaose), EC 2.4.1.25
   Maltose + Maltohexaose -> D-glucose + maltoheptaose  (cytoplasm)
   Genes: g.3533.peg.621 or g.3533.peg.1871

7. Alpha-Amylase, Extracellular (Strch1 -> Strch2), periplasmatic
   8 H2O + starch, structure 1 (1,6-{7[1,4-Glc], 4[1,4-Glc]}) -> 8 D-glucose + starch, structure 2 (1,6-{2[1,4-Glc], [1,4-Glc]})  (periplasm)

8. Oligo-1, 6-Glucosidase (Strch2 ->Strch3), Extracellular, periplasmatic
   H2O + starch, structure 2 (1,6-{2[1,4-Glc], [1,4-Glc]}) -> D-glucose + Maltose  (periplasm)

9. Alpha-Amylase, Extracellular (Glygn2 -> Glygn4), periplasmatic
   glycogen, structure 2 (glycogenin-1,6-{7[1,4-Glc], 4[1,4-Glc]}) + 8 H2O -> 8 D-glucose + glycogen, structure 4 (glycogenin-1,6-{2[1,4-Glc], [1,4-Glc]})  (periplasm)

10. Oligo-1, 6-Glucosidase (Glygn4 -> Glygn5), Extracellular, periplasmatic
   glycogen, structure 4 (glycogenin-1,6-{2[1,4-Glc], [1,4-Glc]}) + H2O -> D-glucose + glycogen, structure 5 (glycogenin-2[1,4-Glc])  (periplasm)

11. Glucoamylase, Extracellular (Glygn5 -> Malt), periplasmatic
   glycogen, structure 5 (glycogenin-2[1,4-Glc]) + H2O -> Tyr-194 of apo-glycogenin protein (primer for glycogen synthesis) + Maltose  (periplasm)

12. 1,4-beta-D-Glucan glucohydrolase, EC 3.2.1.21
   cellobiose + H2O -> 2 D-glucose  (cytoplasm)
   Genes: g.3533.peg.1049 or g.3533.peg.133 or g.3533.peg.281 or g.3533.peg.2002 or g.3533.peg.368

13. beta-fructofuranosidase, EC 3.2.1.26
   H2O + Sucrose 6-phosphate -> D-Fructose + D-Glucose 6-phosphate  (cytoplasm)
   Genes: g.3533.peg.797

14. glycogen phosphorylase
   Glycogen + phosphate -> D-Glucose 1-phosphate  (cytoplasm)
   Genes: g.3533.peg.1417

15. 3 phospho D glyceroyl phosphate alpha D glucose 1 phosphate 6 phosphotransferase
   3-Phospho-D-glyceroyl phosphate + D-Glucose 1-phosphate <-> 3-Phospho-D-glycerate + Alpha-D-Glucose 1,6-bisphosphate  (cytoplasm)
   Genes: g.3533.peg.1521

16. Alpha-Glucosidase, EC 3.2.1.20
   H2O + Maltose -> 2 D-glucose  (cytoplasm)
   Genes: g.3533.peg.504

17. maltose O-acetyltransferase, EC 2.3.1.79
   Acetyl-CoA + Maltose <-> Acetyl-maltose + CoA  (cytoplasm)
   Genes: g.3533.peg.684

18. Alpha, Alpha-Trehalase, EC 3.2.1.28
   H2O + Trehalose -> 2 D-glucose  (cytoplasm)
   Genes: g.3533.peg.2236

Subsystem: Starch and sucrose metabolism